16S rRNA modification in Vaginimicrobium propionicum Marseille-P3275T

Genome GCF_900155645.1 (Actinomycetota); 11 of 16 orthologous groups present.

- RsmA, 16S rRNA A1518 and A1519 N6-dimethyltransferase RsmA/KsgA/DIM1 (COG0030; EC 2.1.1.182): CZ356_RS00270 (WP_076387713.1, 281 aa)
- RsmB, 16S rRNA C967 or C1407 C5-methylase, RsmB/RsmF family (COG0144; EC 2.1.1.176): CZ356_RS02085 (WP_231994784.1, 444 aa)
- RsmC, 16S rRNA G1207 or 23S rRNA G1835 methylase RsmC/RlmG (COG2813; EC 2.1.1.172;EC 2.1.1.174): CZ356_RS06585 (WP_076389208.1, 345 aa), CZ356_RS08400 (WP_076389502.1, 198 aa)
- RsmD, 16S rRNA G966 N2-methylase RsmD (COG0742; EC 2.1.1.171): CZ356_RS00065 (WP_076387641.1, 196 aa)
- RsmE, 16S rRNA U1498 N3-methylase RsmE (COG1385; EC 2.1.1.193): CZ356_RS03790 (WP_076388771.1, 240 aa)
- RsmG, 16S rRNA G527 N7-methylase RsmG (COG0357; EC 2.1.1.170): CZ356_RS07185 (WP_076389930.1, 205 aa)
- RmsH, 16S rRNA C1402 N4-methylase RsmH (COG0275; EC 2.1.1.199): CZ356_RS09280 (WP_076389656.1, 328 aa)
- RsmI, 16S rRNA C1402 (ribose-2'-O) methylase RsmI (COG0313; EC 2.1.1.198): CZ356_RS00260 (WP_076389680.1, 275 aa)
- RimM, 16S rRNA maturation factor RimM (COG0806): CZ356_RS00130 (WP_076387665.1, 167 aa)
- RsuA, 16S rRNA U516 or 23S rRNA U2605 pseudouridylate synthase RsuA (COG1187; EC 5.4.99.19): CZ356_RS03765 (WP_076388766.1, 243 aa)
- YbeY, 16S rRNA maturation RNase YbeY (COG0319): CZ356_RS01550 (WP_076388131.1, 151 aa)
Not found in this genome: IMP4 (COG2136), Nop10 (COG2260), Tsr3 (COG2042), GAR1 (COG3277), RlmE (COG0293)
